676718960 targets
Sisymbrium irio, PlantRegMap

Method: promoter motif matches that lie in conserved elements or pass the FunTFBS conservation filter

Targets with a functional binding site (FunTFBS) (19):
676766692, 676716072, 676742370, 676752892, 676736484, 676731434, 676756074, 676787812, 676708630, 676755612, 676711014, 676740190, 676766272, 676728570, 676743100, 676790148, 676782462, 676786930, 676708372

Targets with a motif in a conserved element (47):
676729320, 676745018, 676712634, 676792634, 676737672, 676727884, 676769164, 676762098, 676722940, 676792908, 676709250, 676764452, 676789728, 676786680, 676731080, 676754288, 676754416, 676713308, 676716824, 676715064, 676751884, 676746748, 676749534, 676763540, 676747670,
676762576, 676740130, 676771658, 676715036, 676782706, 676734746, 676764486, 676758214, 676729032, 676743330, 676794592, 676764364, 676729504, 676785294, 676728286, 676752648, 676791048, 676722054, 676784058, 676752670, 676792320, 676752424
